# Linoleic acid metabolism - Siniperca chuatsi (mandarin fish)
KEGG pathway schu00591
Organism: Siniperca chuatsi (mandarin fish) (Eukaryotes > Animals > Fishes > other Teleostei)
Derived from the reference map by orthology, which does not show that the pathway is active here.
Class: Metabolism > Lipid metabolism

## Reactions
Phosphatidylcholine => Linoleate. Phosphatidylcholine + H2O <=> 1-Acyl-sn-glycero-3-phosphocholine + Linoleate (R07064, EC 3.1.1.4). Catalysed by secretory phospholipase A2: 122865926, 122865927, pla2g3 (122866099), pla2g10 (122869469), 122872315, pla2g12a (122873226), pla2g1b (122876036), 122876655, proca1 (122878434), pla2g12b (122884949); cytosolic phospholipase A2: 122869250, pla2g4ab (122877624), pla2g4f.1 (122884098); calcium-independent phospholipase A2: pla2g6 (122871804); HRAS-like suppressor 3: 122861939, plaat1l (122871812), 122880254.
Linoleate => 9(10)-EpOME. Linoleate + Oxygen + NADPH + H+ <=> 9(10)-EpOME + NADP+ + H2O (R07055, EC 1.14.14.1). Catalysed by cytochrome P450 family 2 subfamily J: 122878258.
Linoleate => 12(13)-EpOME. Linoleate + Oxygen + NADPH + H+ <=> 12(13)-EpOME + NADP+ + H2O (R07056, EC 1.14.14.1). Catalysed by cytochrome P450 family 2 subfamily J: 122878258.
